1965230.3 (emmamglass/ProbioticsAndWomensHealth): Methane metabolism
Organism: Saezia sanguinis
10 reactions and 13 genes.
The model file names no subsystems; reactions are grouped by the subsystem or pathway that their identifiers have in BiGG, VMH, KEGG or MetaCyc, so a group may be only a fragment of its pathway.
Identifiers like mig:Metig_1357 are KEGG genes, often of other species, which seem to stand in for this genome's matching genes.

1. carbon-monoxide,water:ferredoxin oxidoreductase, EC 1.2.7.4
   CO2 + 3 H+ + Reducedferredoxin <=> CO + H2O + Oxidizedferredoxin  (cytosol)
   Genes: mig:Metig_1357 or gbm:Gbem_0071 or mmx:MmarC6_1172

2. RXN-2962, EC 1.-.-.-, 1.1.1.284
   S-(Hydroxymethyl)glutathione + NAD <=> S-Formylglutathione + NADH + H+  (cytosol)
   Genes: mit:OCO_20830 or cpi:Cpin_5047

3. Fructose-Bisphosphate Aldolase, Putative, EC 4.1.2.13
   Glycerone-phosphate + Glyceraldehyde3-phosphate <=> D-fructose-1,6-bisphosphate  (cytosol)
   Genes: pbh:AAW51_0932

4. Phosphofructokinase, EC 2.7.1.11
   ATP + D-fructose-6-phosphate <=> ADP + H+ + D-fructose-1,6-bisphosphate  (cytosol)
   Genes: rrz:CS378_05990

5. Fructose-1,6-Bisphosphatase, Putative / D-Fructose-1,6-Bisphosphate 1-Phosphohydrolase, Putative / Fbpase, Putative, EC 3.1.3.11
   H2O + D-fructose-1,6-bisphosphate <=> Phosphate + D-fructose-6-phosphate  (cytosol)
   Genes: xyk:GT347_04965

6. 5,10-methylenetetrahydromethanopterin:glycine hydroxymethyltransferase, EC 2.1.2.-, 2.1.2.1
   H4MPT + L-Serine <=> 5,10-Methylenetetrahydromethanopterin + H2O + Glycine  (cytosol)
   Genes: aji:C0Z10_10315 or rme:Rmet_2680

7. rxn07849, EC 1.2.99.5
   Formylmethanofuran + H2O <=> Methanofuran + Formate  (cytosol)
   Genes: mhi:Mhar_2310

8. Formate dehydrogenase (NADP+), EC 1.17.1.10, 1.2.1.43
   NADP + Formate => NADPH + CO2  (cytosol)
   Genes: gme:Gmet_3022

9. L-glutamate:coenzyme F420-0 ligase (GDP-forming), EC 6.3.2.31
   10-[(2S,3S,4R)-5-{[(1S)-1-carboxylatoethyl phosphonato]oxy}-2,3,4-trihydroxypentyl]-8-hydroxy- 2,4-dioxo-2H,3H,4H,10H-pyrimido[4,5-b]quinolin-3-ide + L-Glutamate + GTP => Coenzyme F420-1 + Phosphate + GDP + H+  (cytosol)
   Genes: actw:F7P10_11800

10. L-glutamate:coenzyme F420-1 ligase (GDP-forming), EC 6.3.2.34
   Coenzyme F420-1 + L-Glutamate + GTP => Coenzyme F420 + Phosphate + GDP + H+  (cytosol)
   Genes: actw:F7P10_11800